Gibberellin signaling

Organism: Secale cereale
Source: Plant Reactome R-SCR-5679411; GO: gibberellin mediated signaling pathway (GO:0010476)

Inferred computationally, by protein orthology, from the curated rice pathway; names of forms and residue numbers follow that pathway's proteins.

Part of: Hormone signaling, transport, and metabolism

Steps (the source gives no order; links and order are inferred where one step's product is used by another):

1. GID1 binds GA4
Reaction: GA4 [cytosol] + SECCE1Rv1G0037070 [cytosol] => GA-GID1 complex [nucleoplasm]
Where:
  GA4 = gibberellin A4
  GA-GID1 complex = complex of GA4, SECCE1Rv1G0037070
Followed by: step 3, step 2

2. Transport of GA-GID1 complex to nucleus
Reaction: GA-GID1 complex => GA-GID1 complex
Takes place in: nucleoplasm
Followed by: step 3

3. GA-GID1 complex binds SLR1/DELLA like
Reaction: GA-GID1 complex + SECCE4Rv1G0219050 => GID1-GA-DELLA complex
Takes place in: nucleoplasm
Where:
  GID1-GA-DELLA complex = complex of GA-GID1 complex, SECCE4Rv1G0219050

4. GID1-GA-DELLA/SLR1/GID2 polyubiquitination and degradation
Reaction: GID1-GA-DELLA/SLR1/ GID2 [nucleoplasm] => polyubquitination and proteosomal degradation of DELLA/SLR1
Where:
  GID1-GA-DELLA/SLR1/ GID2 = complex of GID1-GA-DELLA complex, Ghost homologue of GID 2 (LOC_Os02g36974)

5. IDD-like-regulated transcription
Reaction: IDD like => IDD induced transcription
Takes place in: nucleoplasm
Positive regulators: SECCE4Rv1G0219050
Where:
  IDD like = any of SECCE3Rv1G0160790, SECCE3Rv1G0170150, SECCE3Rv1G0177870, SECCE5Rv1G0330440, SECCE5Rv1G0350370

6. JAZ induced repression of Jasmonic acid responsive transcription
Reaction: JAZ1 like [nucleoplasm] => JAZ induced repression of Jasmonic acid responsive transcription
Where:
  JAZ1 like = any of SECCE2Rv1G0082580, SECCE5Rv1G0327730

7. PIF-like-regulated transcription
Reaction: PIF4 like => PIF regulated transcription
Takes place in: nucleoplasm
Where:
  PIF4 like = any of SECCE5Rv1G0303490, SECCE2Rv1G0096520, SECCE5Rv1G0356640

8. BZR/BES-regulated transcription
Reaction: BZR/BES => BZR regulated transcription
Takes place in: nucleoplasm
Negative regulators: SECCE4Rv1G0219050
Where:
  BZR/BES = any of SECCE2Rv1G0086070, SECCE3Rv1G0166560, SECCE6Rv1G0413450

Participating genes (15): SECCE1Rv1G0037070, SECCE2Rv1G0082580, SECCE2Rv1G0086070, SECCE2Rv1G0096520, SECCE3Rv1G0160790, SECCE3Rv1G0166560, SECCE3Rv1G0170150, SECCE3Rv1G0177870, SECCE4Rv1G0219050, SECCE5Rv1G0303490, SECCE5Rv1G0327730, SECCE5Rv1G0330440, SECCE5Rv1G0350370, SECCE5Rv1G0356640, SECCE6Rv1G0413450